Organism: Asparagus officinalis
Source: MapMan bin assignment (PLAZA 5.0)

Genes assigned to this bin (1):
- evm.TU.AsparagusV1_03.501.V1.1

MapMan bin: Photosynthesis > photophosphorylation > photosystem II > repair and reassembly cycle > assembly factor (MET1)
Identifier: 1.1.1.4.7
Parent bin: Photosynthesis > photophosphorylation > photosystem II > repair and reassembly cycle
